A KEGG organism pathway
Organism: Guillardia theta (Eukaryotes > Protists > other Eukaryota > Cryptomonads)
Genes are placed on KEGG's reference pathway by orthology. The organism may not use every step.

Reaction sequence 1
(1) L-Ornithine <=> L-Glutamate 5-semialdehyde. L-Ornithine + 2-Oxoglutarate <=> L-Glutamate 5-semialdehyde + L-Glutamate (R00667, EC 2.6.1.13). Catalysed by ornithine--oxo-acid transaminase: GUITHDRAFT_86502.
(2) L-Glutamate 5-semialdehyde <=> (S)-1-Pyrroline-5-carboxylate. L-Glutamate 5-semialdehyde <=> (S)-1-Pyrroline-5-carboxylate + H2O (R03314). Non-enzymatic.
(3) (S)-1-Pyrroline-5-carboxylate <=> L-Proline. L-Proline + NAD+ <=> (S)-1-Pyrroline-5-carboxylate + NADH + H+ (R01248, EC 1.5.1.2). Catalysed by pyrroline-5-carboxylate reductase: GUITHDRAFT_155130. Alternatively: L-Proline + NADP+ <=> (S)-1-Pyrroline-5-carboxylate + NADPH + H+ (R01251, EC 1.5.1.2). Catalysed by pyrroline-5-carboxylate reductase: GUITHDRAFT_155130.
(4) L-Proline => (S)-1-Pyrroline-5-carboxylate. L-Proline + Quinone <=> (S)-1-Pyrroline-5-carboxylate + Hydroquinone (R01253, EC 1.5.5.2). Catalysed by proline dehydrogenase: GUITHDRAFT_155289.

Reaction sequence 2
(1) L-Glutamate => L-Glutamyl 5-phosphate. ATP + L-Glutamate <=> ADP + L-Glutamyl 5-phosphate (R00239, EC 2.7.2.11). Catalysed by delta-1-pyrroline-5-carboxylate synthetase: GUITHDRAFT_87452.
(2) L-Glutamyl 5-phosphate => L-Glutamate 5-semialdehyde. L-Glutamate 5-semialdehyde + Orthophosphate + NADP+ <=> L-Glutamyl 5-phosphate + NADPH + H+ (R03313, EC 1.2.1.41). Catalysed by glutamate-5-semialdehyde dehydrogenase: GUITHDRAFT_166393; delta-1-pyrroline-5-carboxylate synthetase: GUITHDRAFT_87452.
(3) L-Glutamate 5-semialdehyde <=> (S)-1-Pyrroline-5-carboxylate. L-Glutamate 5-semialdehyde <=> (S)-1-Pyrroline-5-carboxylate + H2O (R03314). Non-enzymatic.
(4) (S)-1-Pyrroline-5-carboxylate <=> L-Proline. Reaction R01251 (GUITHDRAFT_155130), as in step 3 of reaction sequence 1.

Reaction sequence 3
(1) L-Arginine => L-Ornithine. L-Arginine + H2O <=> L-Ornithine + Urea (R00551, EC 3.5.3.1). Catalysed by arginase: GUITHDRAFT_84137.
(2) L-Ornithine => Putrescine. L-Ornithine <=> Putrescine + CO2 (R00670, EC 4.1.1.17). Catalysed by ornithine decarboxylase: GUITHDRAFT_157983, GUITHDRAFT_78760, GUITHDRAFT_81731.

Reaction sequence 4 (genes listed for only part of it)
(1) L-Arginine => Agmatine. Reaction R00566. No gene is listed for this step.
(2) Agmatine => Putrescine. Reaction R01157. No gene is listed for this step.
(3) New starting compound: S-Adenosyl-L-methionine => S-Adenosylmethioninamine. S-Adenosyl-L-methionine + H+ <=> S-Adenosylmethioninamine + CO2 (R00178, EC 4.1.1.50). Catalysed by S-adenosylmethionine decarboxylase: GUITHDRAFT_151406.
(4) S-Adenosylmethioninamine + Putrescine => Spermidine. S-Adenosylmethioninamine + Putrescine <=> 5'-Methylthioadenosine + Spermidine (R01920, EC 2.5.1.16). Catalysed by spermidine synthase: GUITHDRAFT_165190.

Reaction sequence 5 (genes listed for only part of it)
(1) L-Arginine <=> Guanidinoacetate. L-Arginine + Glycine <=> L-Ornithine + Guanidinoacetate (R00565, EC 2.1.4.1). Catalysed by glycine amidinotransferase: GUITHDRAFT_100748.
(2) Guanidinoacetate => Creatine. Reaction R01883. No gene is listed for this step.
(3) Creatine => Phosphocreatine. ATP + Creatine <=> ADP + Phosphocreatine (R01881, EC 2.7.3.2). Catalysed by creatine kinase: GUITHDRAFT_69639, GUITHDRAFT_86388.
(4) Phosphocreatine => Creatinine. Phosphocreatine <=> Creatinine + Orthophosphate (R07420). Non-enzymatic.

Further reactions
N4-Acetylaminobutanal => 4-Acetamidobutanoate. N4-Acetylaminobutanal + NAD+ + H2O <=> 4-Acetamidobutanoate + NADH + H+ (R05050, EC 1.2.1.3). Catalysed by aldehyde dehydrogenase (NAD+): GUITHDRAFT_108704, GUITHDRAFT_64806, GUITHDRAFT_68828, GUITHDRAFT_87589.
L-Glutamate 5-semialdehyde => L-Glutamate. L-Glutamate 5-semialdehyde + NADP+ + H2O <=> L-Glutamate + NADPH + H+ (R13148, EC 1.2.1.88). Catalysed by 1-pyrroline-5-carboxylate dehydrogenase: GUITHDRAFT_94019.
4-Aminobutanoate => 4-Guanidinobutanoate. L-Arginine + 4-Aminobutanoate <=> L-Ornithine + 4-Guanidinobutanoate (R01989, EC 2.1.4.1). Catalysed by glycine amidinotransferase: GUITHDRAFT_100748.
4-Aminobutanoate => Homocarnosine. Homocarnosine + H2O <=> 4-Aminobutanoate + L-Histidine (R01992, EC 3.4.13.18). Catalysed by cytosolic nonspecific dipeptidase: GUITHDRAFT_84281.
4-Aminobutyraldehyde => 4-Aminobutanoate. 4-Aminobutyraldehyde + NADP+ + H2O <=> 4-Aminobutanoate + NADPH + H+ (R01986, EC 1.2.1.3). Catalysed by aldehyde dehydrogenase (NAD+): GUITHDRAFT_108704, GUITHDRAFT_64806, GUITHDRAFT_68828, GUITHDRAFT_87589.
4-Aminobutyraldehyde => 4-Aminobutanoate. 4-Aminobutyraldehyde + NAD+ + H2O <=> 4-Aminobutanoate + NADH + H+ (R02549, EC 1.2.1.3). Catalysed by aldehyde dehydrogenase (NAD+): GUITHDRAFT_108704, GUITHDRAFT_64806, GUITHDRAFT_68828, GUITHDRAFT_87589.
L-Glutamate 5-semialdehyde => L-Glutamate. L-Glutamate 5-semialdehyde + NAD+ + H2O <=> L-Glutamate + NADH + H+ (R00245, EC 1.2.1.88). Catalysed by 1-pyrroline-5-carboxylate dehydrogenase: GUITHDRAFT_94019.
(S)-1-Pyrroline-5-carboxylate => L-Glutamate. (S)-1-Pyrroline-5-carboxylate + NAD+ + 2 H2O <=> L-Glutamate + NADH + H+ (R00707, EC 1.2.1.88). Catalysed by 1-pyrroline-5-carboxylate dehydrogenase: GUITHDRAFT_94019.
L-Proline => Hydroxyproline. L-Proline + 2-Oxoglutarate + Oxygen <=> Hydroxyproline + Succinate + CO2 (R01252, EC 1.14.11.2). Catalysed by prolyl 4-hydroxylase: GUITHDRAFT_112917, GUITHDRAFT_114401, GUITHDRAFT_150687, GUITHDRAFT_152114, GUITHDRAFT_44480, GUITHDRAFT_71994, GUITHDRAFT_84780, GUITHDRAFT_92735.
L-1-Pyrroline-3-hydroxy-5-carboxylate => Hydroxyproline. Hydroxyproline + NAD+ <=> L-1-Pyrroline-3-hydroxy-5-carboxylate + NADH + H+ (R03291, EC 1.5.1.2). Catalysed by pyrroline-5-carboxylate reductase: GUITHDRAFT_155130.
L-1-Pyrroline-3-hydroxy-5-carboxylate => Hydroxyproline. Hydroxyproline + NADP+ <=> L-1-Pyrroline-3-hydroxy-5-carboxylate + NADPH + H+ (R03293, EC 1.5.1.2). Catalysed by pyrroline-5-carboxylate reductase: GUITHDRAFT_155130.
L-4-Hydroxyglutamate semialdehyde => L-erythro-4-Hydroxyglutamate. L-erythro-4-Hydroxyglutamate + NADH + H+ <=> L-4-Hydroxyglutamate semialdehyde + NAD+ + H2O (R05051, EC 1.2.1.88). Catalysed by 1-pyrroline-5-carboxylate dehydrogenase: GUITHDRAFT_94019.
L-erythro-4-Hydroxyglutamate => (4R)-4-Hydroxy-2-oxoglutarate. L-erythro-4-Hydroxyglutamate + 2-Oxoglutarate <=> (4R)-4-Hydroxy-2-oxoglutarate + L-Glutamate (R05052, EC 2.6.1.1). Catalysed by aspartate aminotransferase, chloroplastic: GUITHDRAFT_83779; aspartate aminotransferase, cytoplasmic: GUITHDRAFT_158574, GUITHDRAFT_64004; aspartate aminotransferase, mitochondrial: GUITHDRAFT_97799.
L-1-Pyrroline-3-hydroxy-5-carboxylate => L-erythro-4-Hydroxyglutamate. L-1-Pyrroline-3-hydroxy-5-carboxylate + NAD+ + 2 H2O <=> L-erythro-4-Hydroxyglutamate + NADH + H+ (R04444, EC 1.2.1.88). Catalysed by 1-pyrroline-5-carboxylate dehydrogenase: GUITHDRAFT_94019.
L-1-Pyrroline-3-hydroxy-5-carboxylate => L-erythro-4-Hydroxyglutamate. L-1-Pyrroline-3-hydroxy-5-carboxylate + NADP+ + 2 H2O <=> L-erythro-4-Hydroxyglutamate + NADPH + H+ (R04445, EC 1.2.1.88). Catalysed by 1-pyrroline-5-carboxylate dehydrogenase: GUITHDRAFT_94019.
Peptide => L-Proline. Peptide + H2O <=> L-Proline + Peptide (R00135, EC 3.4.11.5). Catalysed by proline iminopeptidase: GUITHDRAFT_59395.

The pathway described above: Arginine and proline metabolism - Guillardia theta
KEGG pathway gtt00330
Class: Metabolism > Amino acid metabolism

Modules complete in this genome
Polyamine biosynthesis, arginine => ornithine => putrescine (M00134)
Proline biosynthesis, glutamate => proline (M00015)
Proline degradation, proline => glutamate (M00970)
Proline metabolism (M00972)
